One subsystem of AGORA2 Bacteroides fragilis ERR2221268, a genome-scale metabolic model of Bacteroides fragilis ERR2221268, version 2.01: 110 reactions and 11 genes.

1. 10-methyl-trans-undec-2-enoyl-ACPNAD+ oxidoreductase (A-specific), EC 1.3.1.9
   10-methyl-trans-undec-2-enoyl-ACP + proton + Nicotinamide adenine dinucleotide - reduced => 10-methyl-undecanoyl-ACP + Nicotinamide adenine dinucleotide  (cytosol)
   Genes: ERR2221268.contigs.RAST.CDS.3151

2. 10-methyl-undecanoyl-ACPmalonyl-[acyl-carrier-protein] C-acyltransferase (decarboxylating), EC 2.3.1.41
   10-methyl-undecanoyl-ACP + proton + Malonyl-[acyl-carrier protein] => 12-methyl-3-oxo-tridecanoyl-ACP + acyl carrier protein + Carbon dioxide  (cytosol)
   Genes: (ERR2221268.contigs.RAST.CDS.2542 or ERR2221268.contigs.RAST.CDS.3594) and ERR2221268.contigs.RAST.CDS.3235

3. 12-methyl-3-oxo-tridecanoyl-ACPNADP+ oxidoreductase, EC 1.1.1.100
   12-methyl-3-oxo-tridecanoyl-ACP + proton + Nicotinamide adenine dinucleotide phosphate - reduced <=> 12-methyl-3-hydroxy-tridecanoyl-ACP + Nicotinamide adenine dinucleotide phosphate  (cytosol)
   Genes: ERR2221268.contigs.RAST.CDS.3564 or ERR2221268.contigs.RAST.CDS.2084

4. Fatty-acyl-ACP synthase (n-C14:0ACP), reversed
   acyl carrier protein + Carbon dioxide + Water + Myristoyl-ACP (n-C14:0ACP) + 2 Nicotinamide adenine dinucleotide phosphate => Dodecanoyl-ACP (n-C12:0ACP) + 3 proton + Malonyl-[acyl-carrier protein] + 2 Nicotinamide adenine dinucleotide phosphate - reduced  (cytosol)

5. 3-oxoacyl-[acyl-carrier-protein] synthase (n-C14:0), EC 2.3.1.41
   Dodecanoyl-ACP (n-C12:0ACP) + proton + Malonyl-[acyl-carrier protein] => 3-Oxotetradecanoyl-[acyl-carrier protein] + acyl carrier protein + Carbon dioxide  (cytosol)
   Genes: (ERR2221268.contigs.RAST.CDS.2542 or ERR2221268.contigs.RAST.CDS.3594) and ERR2221268.contigs.RAST.CDS.3235

6. 3-oxoacyl-[acyl-carrier-protein] reductase (n-C14:0), EC 1.1.1.100
   3-Oxotetradecanoyl-[acyl-carrier protein] + proton + Nicotinamide adenine dinucleotide phosphate - reduced <=> (R)-3-Hydroxytetradecanoyl-[acyl-carrier protein] + Nicotinamide adenine dinucleotide phosphate  (cytosol)
   Genes: ERR2221268.contigs.RAST.CDS.3564 or ERR2221268.contigs.RAST.CDS.2084

7. 3-hydroxyacyl-[acyl-carrier-protein] dehydratase (n-C14:0), EC 4.2.1.59
   (R)-3-Hydroxytetradecanoyl-[acyl-carrier protein] => Water + trans-Tetradec-2-enoyl-[acyl-carrier protein]  (cytosol)

8. enoyl-[acyl-carrier-protein] reductase (NADH) (n-C14:0), EC 1.3.1.9
   proton + Nicotinamide adenine dinucleotide - reduced + trans-Tetradec-2-enoyl-[acyl-carrier protein] => Myristoyl-ACP (n-C14:0ACP) + Nicotinamide adenine dinucleotide  (cytosol)
   Genes: ERR2221268.contigs.RAST.CDS.3151

9. 3-oxoacyl-[acyl-carrier-protein] synthase (n-C16:0), EC 2.3.1.41
   proton + Malonyl-[acyl-carrier protein] + Myristoyl-ACP (n-C14:0ACP) => 3-Oxohexadecanoyl-[acyl-carrier protein] + acyl carrier protein + Carbon dioxide  (cytosol)
   Genes: ERR2221268.contigs.RAST.CDS.3235 and (ERR2221268.contigs.RAST.CDS.2542 or ERR2221268.contigs.RAST.CDS.3594)

10. 3-oxoacyl-[acyl-carrier-protein] reductase (n-C16:0), EC 1.1.1.100
   3-Oxohexadecanoyl-[acyl-carrier protein] + proton + Nicotinamide adenine dinucleotide phosphate - reduced <=> R-3-hydroxypalmitoyl-[acyl-carrier protein] + Nicotinamide adenine dinucleotide phosphate  (cytosol)
   Genes: ERR2221268.contigs.RAST.CDS.2084 or ERR2221268.contigs.RAST.CDS.3564

11. 3-hydroxyacyl-[acyl-carrier-protein] dehydratase (n-C16:0), EC 4.2.1.59
   R-3-hydroxypalmitoyl-[acyl-carrier protein] => Water + trans-Hexadec-2-enoyl-[acyl-carrier protein]  (cytosol)

12. enoyl-[acyl-carrier-protein] reductase (NADH) (n-C16:0), EC 1.3.1.9
   proton + Nicotinamide adenine dinucleotide - reduced + trans-Hexadec-2-enoyl-[acyl-carrier protein] => Nicotinamide adenine dinucleotide + Palmitoyl-ACP (n-C16:0ACP)  (cytosol)
   Genes: ERR2221268.contigs.RAST.CDS.3151

13. 3-oxoacyl-[acyl-carrier-protein] synthase (n-C18:0), EC 2.3.1.41
   proton + Malonyl-[acyl-carrier protein] + Palmitoyl-ACP (n-C16:0ACP) => 3-Oxooctadecanoyl-[acyl-carrier protein] + acyl carrier protein + Carbon dioxide  (cytosol)
   Genes: ERR2221268.contigs.RAST.CDS.3235 and (ERR2221268.contigs.RAST.CDS.3594 or ERR2221268.contigs.RAST.CDS.2542)

14. 3-oxoacyl-[acyl-carrier-protein] reductase (n-C18:0), EC 1.1.1.100
   3-Oxooctadecanoyl-[acyl-carrier protein] + proton + Nicotinamide adenine dinucleotide phosphate - reduced <=> (R)-3-Hydroxyoctadecanoyl-[acyl-carrier protein] + Nicotinamide adenine dinucleotide phosphate  (cytosol)
   Genes: ERR2221268.contigs.RAST.CDS.3564 or ERR2221268.contigs.RAST.CDS.2084

15. 3-hydroxyacyl-[acyl-carrier-protein] dehydratase (n-C18:0), EC 4.2.1.59
   (R)-3-Hydroxyoctadecanoyl-[acyl-carrier protein] => Water + trans-octadec-2-enoyl-[acyl-carrier protein]  (cytosol)

16. enoyl-[acyl-carrier-protein] reductase (NADH) (n-C18:0), EC 1.3.1.9
   proton + Nicotinamide adenine dinucleotide - reduced + trans-octadec-2-enoyl-[acyl-carrier protein] => Nicotinamide adenine dinucleotide + Octadecanoyl-ACP (n-C18:0ACP)  (cytosol)
   Genes: ERR2221268.contigs.RAST.CDS.3151

17. 3-oxoacyl-[acyl-carrier-protein] synthase (n-C10:0), EC 2.3.1.41
   proton + Malonyl-[acyl-carrier protein] + Octanoyl-ACP (n-C8:0ACP) => 3-Oxodecanoyl-[acyl-carrier protein] + acyl carrier protein + Carbon dioxide  (cytosol)
   Genes: (ERR2221268.contigs.RAST.CDS.3594 or ERR2221268.contigs.RAST.CDS.2542) and ERR2221268.contigs.RAST.CDS.3235

18. 3-oxoacyl-[acyl-carrier-protein] reductase (n-C10:0), EC 1.1.1.100
   3-Oxodecanoyl-[acyl-carrier protein] + proton + Nicotinamide adenine dinucleotide phosphate - reduced <=> (R)-3-Hydroxydecanoyl-[acyl-carrier protein] + Nicotinamide adenine dinucleotide phosphate  (cytosol)
   Genes: ERR2221268.contigs.RAST.CDS.2084 or ERR2221268.contigs.RAST.CDS.3564

19. 3-hydroxyacyl-[acyl-carrier-protein] dehydratase (n-C10:0), EC 4.2.1.59
   (R)-3-Hydroxydecanoyl-[acyl-carrier protein] => Water + trans-Dec-2-enoyl-[acyl-carrier protein]  (cytosol)

20. enoyl-[acyl-carrier-protein] reductase (NADH) (n-C10:0), EC 1.3.1.9
   proton + Nicotinamide adenine dinucleotide - reduced + trans-Dec-2-enoyl-[acyl-carrier protein] => Decanoyl-ACP (n-C10:0ACP) + Nicotinamide adenine dinucleotide  (cytosol)
   Genes: ERR2221268.contigs.RAST.CDS.3151

21. 3-oxoacyl-[acyl-carrier-protein] synthase (n-C12:0), EC 2.3.1.41
   Decanoyl-ACP (n-C10:0ACP) + proton + Malonyl-[acyl-carrier protein] => 3-Oxododecanoyl-[acyl-carrier protein] + acyl carrier protein + Carbon dioxide  (cytosol)
   Genes: ERR2221268.contigs.RAST.CDS.3235 and (ERR2221268.contigs.RAST.CDS.2542 or ERR2221268.contigs.RAST.CDS.3594)

22. 3-oxoacyl-[acyl-carrier-protein] reductase (n-C12:0), EC 1.1.1.100
   3-Oxododecanoyl-[acyl-carrier protein] + proton + Nicotinamide adenine dinucleotide phosphate - reduced <=> (R)-3-Hydroxydodecanoyl-[acyl-carrier protein] + Nicotinamide adenine dinucleotide phosphate  (cytosol)
   Genes: ERR2221268.contigs.RAST.CDS.3564 or ERR2221268.contigs.RAST.CDS.2084

23. 3-hydroxyacyl-[acyl-carrier-protein] dehydratase (n-C12:0), EC 4.2.1.59
   (R)-3-Hydroxydodecanoyl-[acyl-carrier protein] => Water + trans-Dodec-2-enoyl-[acyl-carrier protein]  (cytosol)

24. enoyl-[acyl-carrier-protein] reductase (NADH) (n-C12:0), EC 1.3.1.9
   proton + Nicotinamide adenine dinucleotide - reduced + trans-Dodec-2-enoyl-[acyl-carrier protein] => Dodecanoyl-ACP (n-C12:0ACP) + Nicotinamide adenine dinucleotide  (cytosol)
   Genes: ERR2221268.contigs.RAST.CDS.3151

25. 10-methyl-dodecanoyl-ACPmalonyl-[acyl-carrier-protein] C-acyltransferase (decarboxylating), EC 2.3.1.41
   10-methyl-dodecanoyl-ACP + proton + Malonyl-[acyl-carrier protein] => 12-methyl-3-oxo-tetra-decanoyl-ACP + acyl carrier protein + Carbon dioxide  (cytosol)
   Genes: ERR2221268.contigs.RAST.CDS.3235 and (ERR2221268.contigs.RAST.CDS.2542 or ERR2221268.contigs.RAST.CDS.3594)

26. 12-methyl-3-oxo-tetra-decanoyl-ACPNADP+ oxidoreductase, EC 1.1.1.100
   12-methyl-3-oxo-tetra-decanoyl-ACP + proton + Nicotinamide adenine dinucleotide phosphate - reduced <=> 12-methyl-3-hydroxy-tetra-decanoyl-ACP + Nicotinamide adenine dinucleotide phosphate  (cytosol)
   Genes: ERR2221268.contigs.RAST.CDS.2084 or ERR2221268.contigs.RAST.CDS.3564

27. 12-methyl-3-hydroxy-tetra-decanoyl-ACP hydro-lyase, EC 4.2.1.59
   12-methyl-3-hydroxy-tetra-decanoyl-ACP => 12-methyl-trans-tetra-dec-2-enoyl-ACP + Water  (cytosol)

28. 12-methyl-trans-tetra-dec-2-enoyl-ACPNAD+ oxidoreductase (A-specific), EC 1.3.1.9
   12-methyl-trans-tetra-dec-2-enoyl-ACP + proton + Nicotinamide adenine dinucleotide - reduced => 12-methyl-tetra-decanoyl-ACP + Nicotinamide adenine dinucleotide  (cytosol)
   Genes: ERR2221268.contigs.RAST.CDS.3151

29. 12-methyl-tetra-decanoyl-ACPmalonyl-[acyl-carrier-protein] C-acyltransferase (decarboxylating), EC 2.3.1.41
   12-methyl-tetra-decanoyl-ACP + proton + Malonyl-[acyl-carrier protein] => 14-methyl-3-oxo-hexa-decanoyl-ACP + acyl carrier protein + Carbon dioxide  (cytosol)
   Genes: (ERR2221268.contigs.RAST.CDS.3594 or ERR2221268.contigs.RAST.CDS.2542) and ERR2221268.contigs.RAST.CDS.3235

30. 14-methyl-3-oxo-hexa-decanoyl-ACPNADP+ oxidoreductase, EC 1.1.1.100
   14-methyl-3-oxo-hexa-decanoyl-ACP + proton + Nicotinamide adenine dinucleotide phosphate - reduced <=> 14-methyl-3-hydroxy-hexa-decanoyl-ACP + Nicotinamide adenine dinucleotide phosphate  (cytosol)
   Genes: ERR2221268.contigs.RAST.CDS.2084 or ERR2221268.contigs.RAST.CDS.3564

31. 14-methyl-3-hydroxy-hexa-decanoyl-ACP hydro-lyase, EC 4.2.1.59
   14-methyl-3-hydroxy-hexa-decanoyl-ACP => 14-methyl-trans-hexa-dec-2-enoyl-ACP + Water  (cytosol)

32. 14-methyl-trans-hexa-dec-2-enoyl-ACPNAD+ oxidoreductase (A-specific), EC 1.3.1.9
   14-methyl-trans-hexa-dec-2-enoyl-ACP + proton + Nicotinamide adenine dinucleotide - reduced => 14-methyl-hexa-decanoyl-ACP + Nicotinamide adenine dinucleotide  (cytosol)
   Genes: ERR2221268.contigs.RAST.CDS.3151

33. 11-methyl-dodecanoyl-ACPmalonyl-[acyl-carrier-protein] C-acyltransferase (decarboxylating), EC 2.3.1.41
   11-methyl-dodecanoyl-ACP + proton + Malonyl-[acyl-carrier protein] => 13-methyl-3-oxo-tetra-decanoyl-ACP + acyl carrier protein + Carbon dioxide  (cytosol)
   Genes: (ERR2221268.contigs.RAST.CDS.3594 or ERR2221268.contigs.RAST.CDS.2542) and ERR2221268.contigs.RAST.CDS.3235

34. 13-methyl-3-oxo-tetra-decanoyl-ACPNADP+ oxidoreductase, EC 1.1.1.100
   13-methyl-3-oxo-tetra-decanoyl-ACP + proton + Nicotinamide adenine dinucleotide phosphate - reduced <=> 13-methyl-3-hydroxy-tetra-decanoyl-ACP + Nicotinamide adenine dinucleotide phosphate  (cytosol)
   Genes: ERR2221268.contigs.RAST.CDS.3564 or ERR2221268.contigs.RAST.CDS.2084

35. 13-methyl-3-hydroxy-tetra-decanoyl-ACP hydro-lyase, EC 4.2.1.59
   13-methyl-3-hydroxy-tetra-decanoyl-ACP => 13-methyl-trans-tetra-dec-2-enoyl-ACP + Water  (cytosol)

36. 13-methyl-trans-tetra-dec-2-enoyl-ACPNAD+ oxidoreductase (A-specific), EC 1.3.1.9
   13-methyl-trans-tetra-dec-2-enoyl-ACP + proton + Nicotinamide adenine dinucleotide - reduced => 13-methyl-tetra-decanoyl-ACP + Nicotinamide adenine dinucleotide  (cytosol)
   Genes: ERR2221268.contigs.RAST.CDS.3151

37. 13-methyl-tetra-decanoyl-ACPmalonyl-[acyl-carrier-protein] C-acyltransferase (decarboxylating), EC 2.3.1.41
   13-methyl-tetra-decanoyl-ACP + proton + Malonyl-[acyl-carrier protein] => 15-methyl-3-oxo-hexa-decanoyl-ACP + acyl carrier protein + Carbon dioxide  (cytosol)
   Genes: ERR2221268.contigs.RAST.CDS.3235 and (ERR2221268.contigs.RAST.CDS.2542 or ERR2221268.contigs.RAST.CDS.3594)

38. 15-methyl-3-oxo-hexa-decanoyl-ACPNADP+ oxidoreductase, EC 1.1.1.100
   15-methyl-3-oxo-hexa-decanoyl-ACP + proton + Nicotinamide adenine dinucleotide phosphate - reduced <=> 15-methyl-3-hydroxy-hexa-decanoyl-ACP + Nicotinamide adenine dinucleotide phosphate  (cytosol)
   Genes: ERR2221268.contigs.RAST.CDS.2084 or ERR2221268.contigs.RAST.CDS.3564

39. 15-methyl-3-hydroxy-hexa-decanoyl-ACP hydro-lyase, EC 4.2.1.59
   15-methyl-3-hydroxy-hexa-decanoyl-ACP => 15-methyl-trans-hexa-dec-2-enoyl-ACP + Water  (cytosol)

40. 15-methyl-trans-hexa-dec-2-enoyl-ACPNAD+ oxidoreductase (A-specific), EC 1.3.1.9
   15-methyl-trans-hexa-dec-2-enoyl-ACP + proton + Nicotinamide adenine dinucleotide - reduced => 15-methyl-hexa-decanoyl-ACP + Nicotinamide adenine dinucleotide  (cytosol)
   Genes: ERR2221268.contigs.RAST.CDS.3151

41. 12-methyl-tridecanoyl-ACPmalonyl-[acyl-carrier-protein] C-acyltransferase (decarboxylating), EC 2.3.1.41
   12-methyl-tridecanoyl-ACP + proton + Malonyl-[acyl-carrier protein] => 14-methyl-3-oxo-pentadecanoyl-ACP + acyl carrier protein + Carbon dioxide  (cytosol)
   Genes: ERR2221268.contigs.RAST.CDS.3235 and (ERR2221268.contigs.RAST.CDS.2542 or ERR2221268.contigs.RAST.CDS.3594)

42. 14-methyl-3-oxo-pentadecanoyl-ACPNADP+ oxidoreductase, EC 1.1.1.100
   14-methyl-3-oxo-pentadecanoyl-ACP + proton + Nicotinamide adenine dinucleotide phosphate - reduced <=> 14-methyl-3-hydroxy-pentadecanoyl-ACP + Nicotinamide adenine dinucleotide phosphate  (cytosol)
   Genes: ERR2221268.contigs.RAST.CDS.3564 or ERR2221268.contigs.RAST.CDS.2084

43. 2-methylpropionyl-ACPmalonyl-[acyl-carrier-protein] C-acyltransferase (decarboxylating), EC 2.3.1.41
   2-methylpropionyl-ACP,isobutyryl-ACP + proton + Malonyl-[acyl-carrier protein] => 4-methyl-3-oxo-pentanoyl-ACP + acyl carrier protein + Carbon dioxide  (cytosol)
   Genes: ERR2221268.contigs.RAST.CDS.3235 and (ERR2221268.contigs.RAST.CDS.3594 or ERR2221268.contigs.RAST.CDS.2542)

44. 4-methyl-3-oxo-pentanoyl-ACPNADP+ oxidoreductase, EC 1.1.1.100
   4-methyl-3-oxo-pentanoyl-ACP + proton + Nicotinamide adenine dinucleotide phosphate - reduced <=> 4-methyl-3-hydroxy-pentanoyl-ACP + Nicotinamide adenine dinucleotide phosphate  (cytosol)
   Genes: ERR2221268.contigs.RAST.CDS.3564 or ERR2221268.contigs.RAST.CDS.2084

45. 3-methylbutanoyl-ACPmalonyl-[acyl-carrier-protein] C-acyltransferase (decarboxylating), EC 2.3.1.41
   3-methylbutanoyl-ACP,isovaleryl-ACP + proton + Malonyl-[acyl-carrier protein] => 5-methyl-3-oxo-hexanoyl-ACP + acyl carrier protein + Carbon dioxide  (cytosol)
   Genes: (ERR2221268.contigs.RAST.CDS.2542 or ERR2221268.contigs.RAST.CDS.3594) and ERR2221268.contigs.RAST.CDS.3235

46. 5-methyl-3-oxo-hexanoyl-ACPNADP+ oxidoreductase, EC 1.1.1.100
   5-methyl-3-oxo-hexanoyl-ACP + proton + Nicotinamide adenine dinucleotide phosphate - reduced <=> 5-methyl-3-hydroxy-hexanoyl-ACP + Nicotinamide adenine dinucleotide phosphate  (cytosol)
   Genes: ERR2221268.contigs.RAST.CDS.3564 or ERR2221268.contigs.RAST.CDS.2084

47. 5-methyl-3-hydroxy-hexanoyl-ACP hydro-lyase, EC 4.2.1.59
   5-methyl-3-hydroxy-hexanoyl-ACP => 5-methyl-trans-hex-2-enoyl-ACP + Water  (cytosol)

48. 5-methyl-trans-hex-2-enoyl-ACPNAD+ oxidoreductase (A-specific), EC 1.3.1.9
   5-methyl-trans-hex-2-enoyl-ACP + proton + Nicotinamide adenine dinucleotide - reduced => 5-methyl-hexanoyl-ACP + Nicotinamide adenine dinucleotide  (cytosol)
   Genes: ERR2221268.contigs.RAST.CDS.3151

49. 5-methyl-hexanoyl-ACPmalonyl-[acyl-carrier-protein] C-acyltransferase (decarboxylating), EC 2.3.1.41
   5-methyl-hexanoyl-ACP + proton + Malonyl-[acyl-carrier protein] => 7-methyl-3-oxo-octanoyl-ACP + acyl carrier protein + Carbon dioxide  (cytosol)
   Genes: ERR2221268.contigs.RAST.CDS.3235 and (ERR2221268.contigs.RAST.CDS.3594 or ERR2221268.contigs.RAST.CDS.2542)

50. 7-methyl-3-oxo-octanoyl-ACPNADP+ oxidoreductase, EC 1.1.1.100
   7-methyl-3-oxo-octanoyl-ACP + proton + Nicotinamide adenine dinucleotide phosphate - reduced <=> 7-methyl-3-hydroxy-octanoyl-ACP + Nicotinamide adenine dinucleotide phosphate  (cytosol)
   Genes: ERR2221268.contigs.RAST.CDS.2084 or ERR2221268.contigs.RAST.CDS.3564

51. 7-methyl-3-hydroxy-octanoyl-ACP hydro-lyase, EC 4.2.1.59
   7-methyl-3-hydroxy-octanoyl-ACP => 7-methyl-trans-oct-2-enoyl-ACP + Water  (cytosol)

52. 7-methyl-trans-oct-2-enoyl-ACPNAD+ oxidoreductase (A-specific), EC 1.3.1.9
   7-methyl-trans-oct-2-enoyl-ACP + proton + Nicotinamide adenine dinucleotide - reduced => 7-methyl-octanoyl-ACP + Nicotinamide adenine dinucleotide  (cytosol)
   Genes: ERR2221268.contigs.RAST.CDS.3151

53. 7-methyl-octanoyl-ACPmalonyl-[acyl-carrier-protein] C-acyltransferase (decarboxylating), EC 2.3.1.41
   7-methyl-octanoyl-ACP + proton + Malonyl-[acyl-carrier protein] => 9-methyl-3-oxo-decanoyl-ACP + acyl carrier protein + Carbon dioxide  (cytosol)
   Genes: ERR2221268.contigs.RAST.CDS.3235 and (ERR2221268.contigs.RAST.CDS.3594 or ERR2221268.contigs.RAST.CDS.2542)

54. 9-methyl-3-oxo-decanoyl-ACPNADP+ oxidoreductase, EC 1.1.1.100
   9-methyl-3-oxo-decanoyl-ACP + proton + Nicotinamide adenine dinucleotide phosphate - reduced <=> 9-methyl-3-hydroxy-decanoyl-ACP + Nicotinamide adenine dinucleotide phosphate  (cytosol)
   Genes: ERR2221268.contigs.RAST.CDS.3564 or ERR2221268.contigs.RAST.CDS.2084

55. 9-methyl-3-hydroxy-decanoyl-ACP hydro-lyase, EC 4.2.1.59
   9-methyl-3-hydroxy-decanoyl-ACP => 9-methyl-trans-dec-2-enoyl-ACP + Water  (cytosol)

56. 9-methyl-trans-dec-2-enoyl-ACPNAD+ oxidoreductase (A-specific), EC 1.3.1.9
   9-methyl-trans-dec-2-enoyl-ACP + proton + Nicotinamide adenine dinucleotide - reduced => 9-methyl-decanoyl-ACP + Nicotinamide adenine dinucleotide  (cytosol)
   Genes: ERR2221268.contigs.RAST.CDS.3151

57. 9-methyl-decanoyl-ACPmalonyl-[acyl-carrier-protein] C-acyltransferase (decarboxylating), EC 2.3.1.41
   9-methyl-decanoyl-ACP + proton + Malonyl-[acyl-carrier protein] => 11-methyl-3-oxo-dodecanoyl-ACP + acyl carrier protein + Carbon dioxide  (cytosol)
   Genes: ERR2221268.contigs.RAST.CDS.3235 and (ERR2221268.contigs.RAST.CDS.3594 or ERR2221268.contigs.RAST.CDS.2542)

58. 11-methyl-3-oxo-dodecanoyl-ACPNADP+ oxidoreductase, EC 1.1.1.100
   11-methyl-3-oxo-dodecanoyl-ACP + proton + Nicotinamide adenine dinucleotide phosphate - reduced <=> 11-methyl-3-hydroxy-dodecanoyl-ACP + Nicotinamide adenine dinucleotide phosphate  (cytosol)
   Genes: ERR2221268.contigs.RAST.CDS.3564 or ERR2221268.contigs.RAST.CDS.2084

59. 11-methyl-3-hydroxy-dodecanoyl-ACP hydro-lyase, EC 4.2.1.59
   11-methyl-3-hydroxy-dodecanoyl-ACP => 11-methyl-trans-dodec-2-enoyl-ACP + Water  (cytosol)

60. 11-methyl-trans-dodec-2-enoyl-ACPNAD+ oxidoreductase (A-specific), EC 1.3.1.9
   11-methyl-trans-dodec-2-enoyl-ACP + proton + Nicotinamide adenine dinucleotide - reduced => 11-methyl-dodecanoyl-ACP + Nicotinamide adenine dinucleotide  (cytosol)
   Genes: ERR2221268.contigs.RAST.CDS.3151

61. 4-methyl-3-oxo-hexanoyl-ACPmalonyl-[acyl-carrier-protein] C-acyltransferase (decarboxylating), EC 2.3.1.41
   2-methylbutanoyl-ACP,2-methylbutyryl-ACP + proton + Malonyl-[acyl-carrier protein] => 4-methyl-3-oxo-hexanoyl-ACP + acyl carrier protein + Carbon dioxide  (cytosol)
   Genes: ERR2221268.contigs.RAST.CDS.3235 and (ERR2221268.contigs.RAST.CDS.3594 or ERR2221268.contigs.RAST.CDS.2542)

62. 4-methyl-3-oxo-hexanoyl-ACPNADP+ oxidoreductase, EC 1.1.1.100
   4-methyl-3-oxo-hexanoyl-ACP + proton + Nicotinamide adenine dinucleotide phosphate - reduced <=> 4-methyl-3-hydroxy-hexanoyl-ACP + Nicotinamide adenine dinucleotide phosphate  (cytosol)
   Genes: ERR2221268.contigs.RAST.CDS.2084 or ERR2221268.contigs.RAST.CDS.3564

63. 4-methyl-3-hydroxy-hexanoyl-ACP hydro-lyase, EC 4.2.1.59
   4-methyl-3-hydroxy-hexanoyl-ACP => 4-methyl-trans-hex-2-enoyl-ACP + Water  (cytosol)

64. 4-methyl-trans-hex-2-enoyl-ACPNAD+ oxidoreductase (A-specific), EC 1.3.1.9
   4-methyl-trans-hex-2-enoyl-ACP + proton + Nicotinamide adenine dinucleotide - reduced => 4-methyl-hexanoyl-ACP + Nicotinamide adenine dinucleotide  (cytosol)
   Genes: ERR2221268.contigs.RAST.CDS.3151

65. 4-methyl-hexanoyl-ACPmalonyl-[acyl-carrier-protein] C-acyltransferase (decarboxylating), EC 2.3.1.41
   4-methyl-hexanoyl-ACP + proton + Malonyl-[acyl-carrier protein] => 6-methyl-3-oxo-octanoyl-ACP + acyl carrier protein + Carbon dioxide  (cytosol)
   Genes: ERR2221268.contigs.RAST.CDS.3235 and (ERR2221268.contigs.RAST.CDS.2542 or ERR2221268.contigs.RAST.CDS.3594)

66. 6-methyl-3-oxo-octanoyl-ACPNADP+ oxidoreductase, EC 1.1.1.100
   6-methyl-3-oxo-octanoyl-ACP + proton + Nicotinamide adenine dinucleotide phosphate - reduced <=> 6-methyl-3-hydroxy-octanoyl-ACP + Nicotinamide adenine dinucleotide phosphate  (cytosol)
   Genes: ERR2221268.contigs.RAST.CDS.3564 or ERR2221268.contigs.RAST.CDS.2084

67. 6-methyl-3-hydroxy-octanoyl-ACP hydro-lyase, EC 4.2.1.59
   6-methyl-3-hydroxy-octanoyl-ACP => 6-methyl-trans-oct-2-enoyl-ACP + Water  (cytosol)

68. 6-methyl-trans-oct-2-enoyl-ACPNAD+ oxidoreductase (A-specific), EC 1.3.1.9
   6-methyl-trans-oct-2-enoyl-ACP + proton + Nicotinamide adenine dinucleotide - reduced => 6-methyl-octanoyl-ACP + Nicotinamide adenine dinucleotide  (cytosol)
   Genes: ERR2221268.contigs.RAST.CDS.3151

69. 6-methyl-octanoyl-ACPmalonyl-[acyl-carrier-protein] C-acyltransferase (decarboxylating), EC 2.3.1.41
   6-methyl-octanoyl-ACP + proton + Malonyl-[acyl-carrier protein] => 8-methyl-3-oxo-decanoyl-ACP + acyl carrier protein + Carbon dioxide  (cytosol)
   Genes: ERR2221268.contigs.RAST.CDS.3235 and (ERR2221268.contigs.RAST.CDS.3594 or ERR2221268.contigs.RAST.CDS.2542)

70. 8-methyl-3-oxo-decanoyl-ACPNADP+ oxidoreductase, EC 1.1.1.100
   8-methyl-3-oxo-decanoyl-ACP + proton + Nicotinamide adenine dinucleotide phosphate - reduced <=> 8-methyl-3-hydroxy-decanoyl-ACP + Nicotinamide adenine dinucleotide phosphate  (cytosol)
   Genes: ERR2221268.contigs.RAST.CDS.2084 or ERR2221268.contigs.RAST.CDS.3564

71. 8-methyl-3-hydroxy-decanoyl-ACP hydro-lyase, EC 4.2.1.59
   8-methyl-3-hydroxy-decanoyl-ACP => 8-methyl-trans-dec-2-enoyl-ACP + Water  (cytosol)

72. 8-methyl-trans-dec-2-enoyl-ACPNAD+ oxidoreductase (A-specific), EC 1.3.1.9
   8-methyl-trans-dec-2-enoyl-ACP + proton + Nicotinamide adenine dinucleotide - reduced => 8-methyl-decanoyl-ACP + Nicotinamide adenine dinucleotide  (cytosol)
   Genes: ERR2221268.contigs.RAST.CDS.3151

73. 8-methyl-decanoyl-ACPmalonyl-[acyl-carrier-protein] C-acyltransferase (decarboxylating), EC 2.3.1.41
   8-methyl-decanoyl-ACP + proton + Malonyl-[acyl-carrier protein] => 10-methyl-3-oxo-dodecanoyl-ACP + acyl carrier protein + Carbon dioxide  (cytosol)
   Genes: (ERR2221268.contigs.RAST.CDS.2542 or ERR2221268.contigs.RAST.CDS.3594) and ERR2221268.contigs.RAST.CDS.3235

74. 10-methyl-3-oxo-dodecanoyl-ACPNADP+ oxidoreductase, EC 1.1.1.100
   10-methyl-3-oxo-dodecanoyl-ACP + proton + Nicotinamide adenine dinucleotide phosphate - reduced <=> 10-methyl-3-hydroxy-dodecanoyl-ACP + Nicotinamide adenine dinucleotide phosphate  (cytosol)
   Genes: ERR2221268.contigs.RAST.CDS.2084 or ERR2221268.contigs.RAST.CDS.3564

75. 10-methyl-3-hydroxy-dodecanoyl-ACP hydro-lyase, EC 4.2.1.59
   10-methyl-3-hydroxy-dodecanoyl-ACP => 10-methyl-trans-dodec-2-enoyl-ACP + Water  (cytosol)

76. 10-methyl-trans-dodec-2-enoyl-ACPNAD+ oxidoreductase (A-specific), EC 1.3.1.9
   10-methyl-trans-dodec-2-enoyl-ACP + proton + Nicotinamide adenine dinucleotide - reduced => 10-methyl-dodecanoyl-ACP + Nicotinamide adenine dinucleotide  (cytosol)
   Genes: ERR2221268.contigs.RAST.CDS.3151

77. 4-methyl-pentanoyl-ACPmalonyl-[acyl-carrier-protein] C-acyltransferase (decarboxylating), EC 2.3.1.41
   4-methyl-pentanoyl-ACP + proton + Malonyl-[acyl-carrier protein] => 6-methyl-3-oxo-heptanoyl-ACP + acyl carrier protein + Carbon dioxide  (cytosol)
   Genes: (ERR2221268.contigs.RAST.CDS.2542 or ERR2221268.contigs.RAST.CDS.3594) and ERR2221268.contigs.RAST.CDS.3235

78. 6-methyl-3-oxo-heptanoyl-ACPNADP+ oxidoreductase, EC 1.1.1.100
   6-methyl-3-oxo-heptanoyl-ACP + proton + Nicotinamide adenine dinucleotide phosphate - reduced <=> 6-methyl-3-hydroxy-heptanoyl-ACP + Nicotinamide adenine dinucleotide phosphate  (cytosol)
   Genes: ERR2221268.contigs.RAST.CDS.2084 or ERR2221268.contigs.RAST.CDS.3564

79. 3-oxoacyl-[acyl-carrier-protein] synthase (n-C6:0), EC 2.3.1.41
   Butyryl-ACP (n-C4:0ACP) + proton + Malonyl-[acyl-carrier protein] => 3-Oxohexanoyl-[acyl-carrier protein] + acyl carrier protein + Carbon dioxide  (cytosol)
   Genes: (ERR2221268.contigs.RAST.CDS.3594 or ERR2221268.contigs.RAST.CDS.2542) and ERR2221268.contigs.RAST.CDS.3235

80. 3-oxoacyl-[acyl-carrier-protein] reductase (n-C6:0), EC 1.1.1.100
   3-Oxohexanoyl-[acyl-carrier protein] + proton + Nicotinamide adenine dinucleotide phosphate - reduced <=> (R)-3-Hydroxyhexanoyl-[acyl-carrier protein] + Nicotinamide adenine dinucleotide phosphate  (cytosol)
   Genes: ERR2221268.contigs.RAST.CDS.2084 or ERR2221268.contigs.RAST.CDS.3564

81. 3-hydroxyacyl-[acyl-carrier-protein] dehydratase (n-C6:0), EC 4.2.1.59
   (R)-3-Hydroxyhexanoyl-[acyl-carrier protein] => Water + trans-Hex-2-enoyl-[acyl-carrier protein]  (cytosol)

82. enoyl-[acyl-carrier-protein] reductase (NADH) (n-C6:0), EC 1.3.1.9
   proton + Nicotinamide adenine dinucleotide - reduced + trans-Hex-2-enoyl-[acyl-carrier protein] => Hexanoyl-ACP (n-C6:0ACP) + Nicotinamide adenine dinucleotide  (cytosol)
   Genes: ERR2221268.contigs.RAST.CDS.3151

83. 3-oxoacyl-[acyl-carrier-protein] synthase (n-C8:0), EC 2.3.1.41
   proton + Hexanoyl-ACP (n-C6:0ACP) + Malonyl-[acyl-carrier protein] => 3-Oxooctanoyl-[acyl-carrier protein] + acyl carrier protein + Carbon dioxide  (cytosol)
   Genes: (ERR2221268.contigs.RAST.CDS.2542 or ERR2221268.contigs.RAST.CDS.3594) and ERR2221268.contigs.RAST.CDS.3235

84. 3-oxoacyl-[acyl-carrier-protein] reductase (n-C8:0), EC 1.1.1.100
   3-Oxooctanoyl-[acyl-carrier protein] + proton + Nicotinamide adenine dinucleotide phosphate - reduced <=> (R)-3-Hydroxyoctanoyl-[acyl-carrier protein] + Nicotinamide adenine dinucleotide phosphate  (cytosol)
   Genes: ERR2221268.contigs.RAST.CDS.2084 or ERR2221268.contigs.RAST.CDS.3564

85. 3-hydroxyacyl-[acyl-carrier-protein] dehydratase (n-C8:0), EC 4.2.1.59
   (R)-3-Hydroxyoctanoyl-[acyl-carrier protein] => Water + trans-Oct-2-enoyl-[acyl-carrier protein]  (cytosol)

86. enoyl-[acyl-carrier-protein] reductase (NADH) (n-C8:0), EC 1.3.1.9
   proton + Nicotinamide adenine dinucleotide - reduced + trans-Oct-2-enoyl-[acyl-carrier protein] => Nicotinamide adenine dinucleotide + Octanoyl-ACP (n-C8:0ACP)  (cytosol)
   Genes: ERR2221268.contigs.RAST.CDS.3151

87. 6-methyl-heptanoyl-ACPmalonyl-[acyl-carrier-protein] C-acyltransferase (decarboxylating), EC 2.3.1.41
   6-methyl-heptanoyl-ACP + proton + Malonyl-[acyl-carrier protein] => 8-methyl-3-oxo-nonanoyl-ACP + acyl carrier protein + Carbon dioxide  (cytosol)
   Genes: ERR2221268.contigs.RAST.CDS.3235 and (ERR2221268.contigs.RAST.CDS.3594 or ERR2221268.contigs.RAST.CDS.2542)

88. 8-methyl-3-oxo-nonanoyl-ACPNADP+ oxidoreductase, EC 1.1.1.100
   8-methyl-3-oxo-nonanoyl-ACP + proton + Nicotinamide adenine dinucleotide phosphate - reduced <=> 8-methyl-3-hydroxy-nonanoyl-ACP + Nicotinamide adenine dinucleotide phosphate  (cytosol)
   Genes: ERR2221268.contigs.RAST.CDS.2084 or ERR2221268.contigs.RAST.CDS.3564

89. 8-methyl-nonanoyl-ACPmalonyl-[acyl-carrier-protein] C-acyltransferase (decarboxylating), EC 2.3.1.41
   8-methyl-nonanoyl-ACP + proton + Malonyl-[acyl-carrier protein] => 10-methyl-3-oxo-undecanoyl-ACP + acyl carrier protein + Carbon dioxide  (cytosol)
   Genes: ERR2221268.contigs.RAST.CDS.3235 and (ERR2221268.contigs.RAST.CDS.3594 or ERR2221268.contigs.RAST.CDS.2542)

90. 10-methyl-3-oxo-undecanoyl-ACPNADP+ oxidoreductase, EC 1.1.1.100
   10-methyl-3-oxo-undecanoyl-ACP + proton + Nicotinamide adenine dinucleotide phosphate - reduced <=> 10-methyl-3-hydroxy-undecanoyl-ACP + Nicotinamide adenine dinucleotide phosphate  (cytosol)
   Genes: ERR2221268.contigs.RAST.CDS.2084 or ERR2221268.contigs.RAST.CDS.3564

91. beta-ketoacyl-ACP synthase, EC 2.3.1.41
   Acetyl-ACP + proton + Malonyl-[acyl-carrier protein] => acyl carrier protein + Acetoacetyl-ACP + Carbon dioxide  (cytosol)
   Genes: (ERR2221268.contigs.RAST.CDS.3594 or ERR2221268.contigs.RAST.CDS.2542) and ERR2221268.contigs.RAST.CDS.3235

92. 3-oxoacyl-[acyl-carrier-protein] reductase (n-C4:0), EC 1.1.1.100
   Acetoacetyl-ACP + proton + Nicotinamide adenine dinucleotide phosphate - reduced <=> (3R)-3-Hydroxyacyl-[acyl-carrier protein] + Nicotinamide adenine dinucleotide phosphate  (cytosol)
   Genes: ERR2221268.contigs.RAST.CDS.3564 or ERR2221268.contigs.RAST.CDS.2084

93. 3-hydroxyacyl-[acyl-carrier-protein] dehydratase (n-C4:0), EC 4.2.1.59
   (3R)-3-Hydroxyacyl-[acyl-carrier protein] => But-2-enoyl-[acyl-carrier protein] + Water  (cytosol)

94. enoyl-[acyl-carrier-protein] reductase (NADH) (n-C4:0), EC 1.3.1.9
   But-2-enoyl-[acyl-carrier protein] + proton + Nicotinamide adenine dinucleotide - reduced => Butyryl-ACP (n-C4:0ACP) + Nicotinamide adenine dinucleotide  (cytosol)
   Genes: ERR2221268.contigs.RAST.CDS.3151

95. 12-methyl-trans-tridec-2-enoyl-ACPNAD+ oxidoreductase (A-specific), EC 1.3.1.9
   12-methyl-trans-tridec-2-enoyl-ACP + proton + Nicotinamide adenine dinucleotide - reduced => 12-methyl-tridecanoyl-ACP + Nicotinamide adenine dinucleotide  (cytosol)
   Genes: ERR2221268.contigs.RAST.CDS.3151

96. 14-methyl-trans-pentadec-2-enoyl-ACPNAD+ oxidoreductase (A-specific), EC 1.3.1.9
   14-methyl-trans-pentadec-2-enoyl-ACP + proton + Nicotinamide adenine dinucleotide - reduced => 14-methyl-pentadecanoyl-ACP + Nicotinamide adenine dinucleotide  (cytosol)
   Genes: ERR2221268.contigs.RAST.CDS.3151

97. 4-methyl-trans-pent-2-enoyl-ACPNAD+ oxidoreductase (A-specific), EC 1.3.1.9
   4-methyl-trans-pent-2-enoyl-ACP + proton + Nicotinamide adenine dinucleotide - reduced => 4-methyl-pentanoyl-ACP + Nicotinamide adenine dinucleotide  (cytosol)
   Genes: ERR2221268.contigs.RAST.CDS.3151

98. 6-methyl-trans-hept-2-enoyl-ACPNAD+ oxidoreductase (A-specific), EC 1.3.1.9
   6-methyl-trans-hept-2-enoyl-ACP + proton + Nicotinamide adenine dinucleotide - reduced => 6-methyl-heptanoyl-ACP + Nicotinamide adenine dinucleotide  (cytosol)
   Genes: ERR2221268.contigs.RAST.CDS.3151

99. 8-methyl-trans-non-2-enoyl-ACPNAD+ oxidoreductase (A-specific), EC 1.3.1.9
   8-methyl-trans-non-2-enoyl-ACP + proton + Nicotinamide adenine dinucleotide - reduced => 8-methyl-nonanoyl-ACP + Nicotinamide adenine dinucleotide  (cytosol)
   Genes: ERR2221268.contigs.RAST.CDS.3151

100. Fatty-Acid- Coenzyme A Ligase (Tetradecanoate), EC 6.2.1.3
   ATP + Coenzyme A + tetradecanoate (n-C14:0) => AMP + Diphosphate + Tetradecanoyl-CoA (n-C14:0CoA)  (cytosol)
   Genes: ERR2221268.contigs.RAST.CDS.1079 or ERR2221268.contigs.RAST.CDS.1862 or ERR2221268.contigs.RAST.CDS.970 or ERR2221268.contigs.RAST.CDS.2881 or ERR2221268.contigs.RAST.CDS.4682

101. C160 Fatty Acid Activation, EC 6.2.1.3
   ATP + Coenzyme A + Hexadecanoate (n-C16:0) => AMP + Palmitoyl-CoA (n-C16:0CoA) + Diphosphate  (cytosol)
   Genes: ERR2221268.contigs.RAST.CDS.4682 or ERR2221268.contigs.RAST.CDS.1079 or ERR2221268.contigs.RAST.CDS.1862 or ERR2221268.contigs.RAST.CDS.970 or ERR2221268.contigs.RAST.CDS.2881

102. Fatty-Acid- Coenzyme A Ligase (Hexadecenoate)
   ATP + Coenzyme A + Hexadecenoate (n-C16:1) <=> AMP + Hexadecenoyl-CoA (n-C16:1CoA) + Diphosphate  (cytosol)
   Genes: ERR2221268.contigs.RAST.CDS.1079 or ERR2221268.contigs.RAST.CDS.1862 or ERR2221268.contigs.RAST.CDS.970 or ERR2221268.contigs.RAST.CDS.2881 or ERR2221268.contigs.RAST.CDS.4682

103. C180 Fatty Acid Activation, EC 6.2.1.3
   ATP + Coenzyme A + octadecanoate (n-C18:0) => AMP + Diphosphate + Stearoyl-CoA (n-C18:0CoA)  (cytosol)
   Genes: ERR2221268.contigs.RAST.CDS.970 or ERR2221268.contigs.RAST.CDS.2881 or ERR2221268.contigs.RAST.CDS.1079 or ERR2221268.contigs.RAST.CDS.1862 or ERR2221268.contigs.RAST.CDS.4682

104. C181 Fatty Acid Activation, EC 6.2.1.3
   ATP + Coenzyme A + octadecenoate (n-C18:1) => AMP + Octadecenoyl-CoA (n-C18:1CoA) + Diphosphate  (cytosol)
   Genes: ERR2221268.contigs.RAST.CDS.4682 or ERR2221268.contigs.RAST.CDS.2881 or ERR2221268.contigs.RAST.CDS.970 or ERR2221268.contigs.RAST.CDS.1862 or ERR2221268.contigs.RAST.CDS.1079

105. fatty-acid--CoA ligase (ANTEISO15), EC 6.2.1.3
   ATP + Coenzyme A + Fatty acid (Anteiso-C15:0) <=> fa4coa,Anteiso-C15:0 CoA Anteisopentadecanoyl-CoA + AMP + Diphosphate  (cytosol)
   Genes: ERR2221268.contigs.RAST.CDS.2881 or ERR2221268.contigs.RAST.CDS.970 or ERR2221268.contigs.RAST.CDS.1862 or ERR2221268.contigs.RAST.CDS.1079 or ERR2221268.contigs.RAST.CDS.4682

106. fatty-acid--CoA ligase (ANTEISO17), EC 6.2.1.3
   ATP + Coenzyme A + Fatty acid (Anteiso-C17:0) <=> fa12coa,Anteiso-C17:0 CoA Anteisoheptadecanoyl-CoA + AMP + Diphosphate  (cytosol)
   Genes: ERR2221268.contigs.RAST.CDS.4682 or ERR2221268.contigs.RAST.CDS.970 or ERR2221268.contigs.RAST.CDS.2881 or ERR2221268.contigs.RAST.CDS.1079 or ERR2221268.contigs.RAST.CDS.1862

107. fatty-acid--CoA ligase (ISO14), EC 6.2.1.3
   ATP + Coenzyme A + Fatty acid (Iso-C14:0) <=> AMP + fa1coa,Iso-C14:0 CoA Isotetradecanoyl-CoA + Diphosphate  (cytosol)
   Genes: ERR2221268.contigs.RAST.CDS.1862 or ERR2221268.contigs.RAST.CDS.1079 or ERR2221268.contigs.RAST.CDS.2881 or ERR2221268.contigs.RAST.CDS.970 or ERR2221268.contigs.RAST.CDS.4682

108. fatty-acid--CoA ligase (ISO15), EC 6.2.1.3
   ATP + Coenzyme A + Fatty acid (Iso-C15:0) <=> AMP + fa3coa,Iso-C15:0 CoA Isopentadecanoyl-CoA + Diphosphate  (cytosol)
   Genes: ERR2221268.contigs.RAST.CDS.1862 or ERR2221268.contigs.RAST.CDS.1079 or ERR2221268.contigs.RAST.CDS.2881 or ERR2221268.contigs.RAST.CDS.970 or ERR2221268.contigs.RAST.CDS.4682

109. fatty-acid--CoA ligase (ISO16), EC 6.2.1.3
   ATP + Coenzyme A + Fatty acid (iso-C16:0) <=> AMP + fa6coa,Iso-C16:0 CoA Isohexadecanoyl-CoA + Diphosphate  (cytosol)
   Genes: ERR2221268.contigs.RAST.CDS.970 or ERR2221268.contigs.RAST.CDS.2881 or ERR2221268.contigs.RAST.CDS.1079 or ERR2221268.contigs.RAST.CDS.1862 or ERR2221268.contigs.RAST.CDS.4682

110. fatty-acid--CoA ligase (ISO17), EC 6.2.1.3
   ATP + Coenzyme A + Fatty acid (Iso-C17:0) <=> AMP + fa11coa, Iso-C17:0 CoA Isoheptadecanoyl-CoA + Diphosphate  (cytosol)
   Genes: ERR2221268.contigs.RAST.CDS.2881 or ERR2221268.contigs.RAST.CDS.970 or ERR2221268.contigs.RAST.CDS.1862 or ERR2221268.contigs.RAST.CDS.1079 or ERR2221268.contigs.RAST.CDS.4682

Genes: ERR2221268.contigs.RAST.CDS.2084, ERR2221268.contigs.RAST.CDS.3564, ERR2221268.contigs.RAST.CDS.3594, ERR2221268.contigs.RAST.CDS.2542, ERR2221268.contigs.RAST.CDS.3235, ERR2221268.contigs.RAST.CDS.3151, ERR2221268.contigs.RAST.CDS.1079, ERR2221268.contigs.RAST.CDS.1862, ERR2221268.contigs.RAST.CDS.970, ERR2221268.contigs.RAST.CDS.2881, ERR2221268.contigs.RAST.CDS.4682

Subsystem: Fatty acid synthesis